One subsystem of EMBL GEMs Mycobacterium intermedium DSM 44049, a genome-scale metabolic model of Mycobacterium intermedium DSM 44049: 5 reactions and 4 genes.
The model file names no subsystems; reactions are grouped by the subsystem or pathway that their identifiers have in BiGG, VMH, KEGG or MetaCyc, so a group may be only a fragment of its pathway.

- H2O + 2-Methylprop-2-enoyl-CoA -> (S)-3-Hydroxyisobutyryl-CoA in the cytosol. 3-hydroxyacyl-CoA dehydratase (3-hydroxyisobutyryl-CoA) (mitochondria) (EC 4.2.1.17), no gene assigned.
- H2O + Trans-2-Methylbut-2-enoyl-CoA <-> (S)-3-Hydroxy-2-methylbutyryl-CoA in the cytosol. 2 Methylprop 2 enoyl CoA  2 Methylbut 2 enoyl CoA (EC 4.2.1.17), encoded by WP_069420199.1 or WP_069421325.1.
- NAD+ + (S)-3-Hydroxy-2-methylbutyryl-CoA <-> H+ + NADH + 2-Methyl-3-acetoacetyl-CoA in the cytosol. 3 hydroxyacyl CoA dehydrogenase  2 Methylacetoacetyl CoA (EC 1.1.1.35), no gene assigned.
- CoA + 2-Methyl-3-acetoacetyl-CoA -> Acetyl-CoA + Propanoyl-CoA in the cytosol. 2-Methylacetyl-CoA thiolase (EC 2.3.1.9), encoded by WP_069418761.1 or WP_069422330.1.
- (S)-3-Methyl-2-oxopentanoate + CoA + NAD+ -> CO2 + NADH + 2-Methylbutanoyl-CoA in the cytosol. 2-oxoisovalerate dehydrogenase (acylating; 3-methyl-2-oxopentanoate) (EC 1.2.1.25), no gene assigned.

Subsystem: Valine, leucine and isoleucine degradation